Pathway: Thiamine metabolism - Kocuria varians
KEGG pathway kvr00730
Organism: Kocuria varians (Prokaryotes > Bacteria > Actinomycetota > Kocuria)
Derived from the reference map by orthology, which does not show that the pathway is active here.
Class: Metabolism > Metabolism of cofactors and vitamins

Thiamine biosynthesis, prokaryotes, AIR (+ DXP/glycine) => TMP/TPP (module M00895, partly present)
1) Sulfur-carrier protein => Adenylyl-[sulfur-carrier protein]. Reaction R07459. No gene is listed for this step.
2) Adenylyl-[sulfur-carrier protein] => Thiocarboxy-[sulfur-carrier protein]. Reaction R07461. No gene is listed for this step.
3) New starting compound: Glycine => Iminoglycine. Glycine + Oxygen <=> Iminoglycine + Hydrogen peroxide (R07463, EC 1.4.3.19). Catalysed by glycine oxidase: hcnC (CIB50_0000253).
4) 1-Deoxy-D-xylulose 5-phosphate + Iminoglycine + Thiocarboxy-[sulfur-carrier protein] => 2-[(2R,5Z)-2-Carboxy-4-methylthiazol-5(2H)-ylidene]ethyl phosphate. 1-Deoxy-D-xylulose 5-phosphate + Iminoglycine + Thiocarboxy-[sulfur-carrier protein] <=> 2-[(2R,5Z)-2-Carboxy-4-methylthiazol-5(2H)-ylidene]ethyl phosphate + Sulfur-carrier protein + 2 H2O (R10247, EC 2.8.1.10). Catalysed by thiazole synthase: thiG (CIB50_0000255).
5) 2-[(2R,5Z)-2-Carboxy-4-methylthiazol-5(2H)-ylidene]ethyl phosphate => 2-(2-Carboxy-4-methylthiazol-5-yl)ethyl phosphate. Reaction R09977. No gene is listed for this step.
6) New starting compound: Aminoimidazole ribotide => 4-Amino-2-methyl-5-(phosphooxymethyl)pyrimidine. Reaction R03472. No gene is listed for this step.
7) 4-Amino-2-methyl-5-(phosphooxymethyl)pyrimidine => 4-Amino-5-hydroxymethyl-2-methylpyrimidine diphosphate. ATP + 4-Amino-2-methyl-5-(phosphooxymethyl)pyrimidine <=> ADP + 4-Amino-5-hydroxymethyl-2-methylpyrimidine diphosphate (R04509, EC 2.7.4.7). Catalysed by hydroxymethylpyrimidine/phosphomethylpyrimidine kinase: thiD (CIB50_0002032).
8) 4-Amino-5-hydroxymethyl-2-methylpyrimidine diphosphate + 2-(2-Carboxy-4-methylthiazol-5-yl)ethyl phosphate => Thiamin monophosphate. 4-Amino-5-hydroxymethyl-2-methylpyrimidine diphosphate + 2-(2-Carboxy-4-methylthiazol-5-yl)ethyl phosphate <=> Thiamin monophosphate + Diphosphate + CO2 (R10712, EC 2.5.1.3). Catalysed by thiamine-phosphate pyrophosphorylase: thiE (CIB50_0000252).
9) Thiamin monophosphate => Thiamin diphosphate. ATP + Thiamin monophosphate <=> ADP + Thiamin diphosphate (R00617, EC 2.7.4.16). Catalysed by thiamine-monophosphate kinase: thiL (CIB50_0002134).

Thiamine salvage pathway, HMP/HET => TMP (module M00899, partly present)
1) 5-(2-Hydroxyethyl)-4-methylthiazole => 4-Methyl-5-(2-phosphooxyethyl)thiazole. Reaction R04448. No gene is listed for this step.
2) New starting compound: 4-Amino-5-hydroxymethyl-2-methylpyrimidine => 4-Amino-2-methyl-5-(phosphooxymethyl)pyrimidine. ATP + 4-Amino-5-hydroxymethyl-2-methylpyrimidine <=> ADP + 4-Amino-2-methyl-5-(phosphooxymethyl)pyrimidine (R03471, EC 2.7.1.49). Catalysed by hydroxymethylpyrimidine/phosphomethylpyrimidine kinase: thiD.
3) 4-Amino-2-methyl-5-(phosphooxymethyl)pyrimidine => 4-Amino-5-hydroxymethyl-2-methylpyrimidine diphosphate. Reaction R04509 (thiD), as in step 7 of module M00895.
4) 4-Amino-5-hydroxymethyl-2-methylpyrimidine diphosphate + 4-Methyl-5-(2-phosphooxyethyl)thiazole => Thiamin monophosphate. 4-Amino-5-hydroxymethyl-2-methylpyrimidine diphosphate + 4-Methyl-5-(2-phosphooxyethyl)thiazole <=> Diphosphate + Thiamin monophosphate (R03223, EC 2.5.1.3). Catalysed by thiamine-phosphate pyrophosphorylase: thiE.

Further reactions
  Thiamin monophosphate => Thiamine. Thiamin monophosphate + H2O <=> Thiamine + Orthophosphate (R02135, EC 3.1.3.100). Catalysed by ribosome biogenesis GTPase / thiamine phosphate phosphatase: rsgA (CIB50_0002236).
  Thiamin diphosphate => Thiamin monophosphate. Thiamin diphosphate + H2O <=> Thiamin monophosphate + Orthophosphate (R00615, EC 3.6.1.-). Catalysed by ribosome biogenesis GTPase / thiamine phosphate phosphatase: rsgA.
  Thiamin diphosphate => Thiamin triphosphate. Thiamin diphosphate + ADP <=> Thiamin triphosphate + AMP (R11319, EC 2.7.4.3). Catalysed by adenylate kinase: adk (CIB50_0000049).
  D-Glyceraldehyde 3-phosphate + Pyruvate => 1-Deoxy-D-xylulose 5-phosphate. Pyruvate + D-Glyceraldehyde 3-phosphate <=> 1-Deoxy-D-xylulose 5-phosphate + CO2 (R05636, EC 2.2.1.7). Catalysed by 1-deoxy-D-xylulose-5-phosphate synthase: dxs (CIB50_0001712).
  [Enzyme]-cysteine + L-Cysteine => [Enzyme]-S-sulfanylcysteine. [Enzyme]-cysteine + L-Cysteine <=> [Enzyme]-S-sulfanylcysteine + L-Alanine (R07460, EC 2.8.1.7). Catalysed by cysteine desulfurase: iscS_1 (CIB50_0000647), iscS_2 (CIB50_0002280).
